Organism: Triticum aestivum
Source: MapMan bin assignment (PLAZA 5.0)

Genes assigned to this bin (3):
- LOC123045716 (pentatricopeptide repeat-containing protein At3g63370, chloroplastic)
- LOC123189487 (pentatricopeptide repeat-containing protein At3g63370, chloroplastic)
- LOC123053589 (pentatricopeptide repeat-containing protein At3g63370, chloroplastic)

MapMan bin: RNA processing > organelle machinery > RNA modification > C-to-U RNA editing > PPR-type RNA editing factor activities > RNA editing factor (OTP86)
Identifier: 16.11.3.3.4.51
Parent bin: RNA processing > organelle machinery > RNA modification > C-to-U RNA editing > PPR-type RNA editing factor activities
